# Solute transport > primary active transport > P-type ATPase superfamily > P5 family

Organism: Phyllostachys edulis
Source: MapMan bin assignment (PLAZA 5.0)

Solute transport > primary active transport > P-type ATPase superfamily > P5 family > P5-type cation-transporting ATPase (MIA) (2):
- PH02Gene31274
- PH02Gene16714

Identifier: 24.1.2.5
Parent bin: Solute transport > primary active transport > P-type ATPase superfamily
Child terms with annotated genes: Solute transport > primary active transport > P-type ATPase superfamily > P5 family > P5-type cation-transporting ATPase (MIA) (2)
